AGORA2 Fusobacterium perfoetens ATCC 29250: Glycine, serine, alanine, and threonine metabolism
Organism: Fusobacterium perfoetens ATCC 29250
14 reactions and 14 genes.

- L-aspartate + ATP => 4-Phospho-L-aspartate + ADP in the cytosol. aspartate kinase, irreversible, encoded by T364_RS0105165 or T364_RS0103275.
- L-Aspartate 4-semialdehyde + NADP+ + phosphate <=> 4-Phospho-L-aspartate + H+ + NADPH in the cytosol. aspartate-semialdehyde dehydrogenase (EC 1.2.1.11), encoded by T364_RS0103270.
- Dihydrolipolprotein + NAD+ => H+ + Lipoylprotein + NADH in the cytosol. glycine-cleavage complex (EC 1.8.1.4), encoded by lpdA [T364_RS0109145].
- L-homoserine + NAD+ <=> L-Aspartate 4-semialdehyde + H+ + NADH in the cytosol. homoserine dehydrogenase (NADH) (EC 1.1.1.3), encoded by T364_RS0105170.
- L-homoserine + NADP+ <=> L-Aspartate 4-semialdehyde + H+ + NADPH in the cytosol. homoserine dehydrogenase (NADPH) (EC 1.1.1.3), encoded by T364_RS0105170.
- ATP + L-homoserine => ADP + H+ + O-phosphonato-L-homoserine(2-) in the cytosol. homoserine kinase (EC 2.7.1.39), encoded by thrB [T364_RS0100980].
- H2O + O-phosphonato-L-homoserine(2-) => phosphate + L-threonine in the cytosol. Threonine Synthase (EC 4.2.3.1), encoded by thrC [T364_RS0100985].
- L-threonine => Acetaldehyde + Glycine in the cytosol. Threonine aldolase, encoded by T364_RS0103025.
- L-serine + 5,6,7,8-Tetrahydrofolate <=> Glycine + H2O + 5,10-Methylenetetrahydrofolate in the cytosol. Glycine Hydroxymethyltransferase, Reversible (EC 2.1.2.1), encoded by glyA [T364_RS0102490].
- L-threonine => 2-Oxobutanoate + Ammonium in the cytosol. L-Threonine Deaminase (EC 4.3.1.19), encoded by ilvA [T364_RS0106120].
- 3-Phospho-D-glycerate + NAD+ <=> 3-phosphonatooxypyruvate(3-) + H+ + NADH in the cytosol. 3-Phospho-D-glycerateNAD+ 2-oxidoreductase (EC 1.1.1.95), encoded by T364_RS0101525.
- H2O + O-Phospho-L-serine => phosphate + L-serine in the cytosol. Phosphoserine Phosphatase (L-Serine) (EC 3.1.3.3), encoded by T364_RS0106240.
- Pyruvate + L-serine <=> L-alanine + 3-hydroxypyruvate in the cytosol. serine-pyruvate aminotransferase (EC 2.6.1.51), encoded by unknown gene and T364_RS0101585.
- D-serine => Ammonium + Pyruvate in the cytosol. d_Serine deaminase (EC 4.3.1.18), encoded by T364_RS0109100.